Monobactam biosynthesis - Acinetobacter gyllenbergii
KEGG pathway agyl00261
Organism: Acinetobacter gyllenbergii (Prokaryotes > Bacteria > other Gammaproteobacteria > Acinetobacter)
Projected from a reference pathway through KEGG orthologs, so not all of it need apply to this organism.
Class: Metabolism > Biosynthesis of other secondary metabolites

## Reactions
L-Aspartate => 4-Phospho-L-aspartate. ATP + L-Aspartate <=> ADP + 4-Phospho-L-aspartate (R00480, EC 2.7.2.4). Catalysed by aspartate kinase: FPL18_00340.
Sulfate => Adenylyl sulfate. ATP + Sulfate <=> Diphosphate + Adenylyl sulfate (R00529, EC 2.7.7.4). Catalysed by sulfate adenylyltransferase subunit 1: cysN (FPL18_12860); sulfate adenylyltransferase subunit 2: cysD (FPL18_12855).
Pyruvate + L-Aspartate 4-semialdehyde => (2S,4S)-4-Hydroxy-2,3,4,5-tetrahydrodipicolinate. L-Aspartate 4-semialdehyde + Pyruvate <=> (2S,4S)-4-Hydroxy-2,3,4,5-tetrahydrodipicolinate + H2O (R10147, EC 4.3.3.7). Catalysed by 4-hydroxy-tetrahydrodipicolinate synthase: FPL18_01820, FPL18_07335.
(2S,4S)-4-Hydroxy-2,3,4,5-tetrahydrodipicolinate => 2,3,4,5-Tetrahydrodipicolinate. 2,3,4,5-Tetrahydrodipicolinate + NAD+ + H2O <=> (2S,4S)-4-Hydroxy-2,3,4,5-tetrahydrodipicolinate + NADH + H+ (R04198, EC 1.17.1.8). Catalysed by 4-hydroxy-tetrahydrodipicolinate reductase: dapB (FPL18_07215).
(2S,4S)-4-Hydroxy-2,3,4,5-tetrahydrodipicolinate => 2,3,4,5-Tetrahydrodipicolinate. 2,3,4,5-Tetrahydrodipicolinate + NADP+ + H2O <=> (2S,4S)-4-Hydroxy-2,3,4,5-tetrahydrodipicolinate + NADPH + H+ (R04199, EC 1.17.1.8). Catalysed by 4-hydroxy-tetrahydrodipicolinate reductase: dapB.

## Other genes on the map
asd (FPL18_04585): aspartate-semialdehyde dehydrogenase [K00133; EC 1.2.1.11]
